Amino sugar and nucleotide sugar metabolism - Corynebacterium argentoratense
KEGG pathway caz00520
Organism: Corynebacterium argentoratense (Prokaryotes > Bacteria > Actinomycetota > Corynebacterium)
Genes are placed on KEGG's reference pathway by orthology. The organism may not use every step.
Class: Metabolism > Glycan biosynthesis and metabolism

UDP-MurNAc biosynthesis, Fru-6P => UDP-MurNAc (module M00995, complete in this genome)
1. D-Fructose 6-phosphate => D-Glucosamine 6-phosphate. L-Glutamine + D-Fructose 6-phosphate <=> L-Glutamate + D-Glucosamine 6-phosphate (R00768, EC 2.6.1.16). Catalysed by glutamine---fructose-6-phosphate transaminase (isomerizing): CARG_08080.
2. D-Glucosamine 6-phosphate <=> alpha-D-Glucosamine 1-phosphate. alpha-D-Glucosamine 1-phosphate <=> D-Glucosamine 6-phosphate (R02060, EC 5.4.2.10). Catalysed by phosphoglucosamine mutase: CARG_08105.
3. alpha-D-Glucosamine 1-phosphate => N-Acetyl-alpha-D-glucosamine 1-phosphate. Acetyl-CoA + alpha-D-Glucosamine 1-phosphate <=> CoA + N-Acetyl-alpha-D-glucosamine 1-phosphate (R05332, EC 2.3.1.157). Catalysed by bifunctional UDP-N-acetylglucosamine pyrophosphorylase / glucosamine-1-phosphate N-acetyltransferase: CARG_03305.
4. N-Acetyl-alpha-D-glucosamine 1-phosphate => UDP-N-acetyl-alpha-D-glucosamine. UTP + N-Acetyl-alpha-D-glucosamine 1-phosphate <=> Diphosphate + UDP-N-acetyl-alpha-D-glucosamine (R00416, EC 2.7.7.23). Catalysed by bifunctional UDP-N-acetylglucosamine pyrophosphorylase / glucosamine-1-phosphate N-acetyltransferase: CARG_03305.
5. UDP-N-acetyl-alpha-D-glucosamine => UDP-N-acetyl-3-(1-carboxyvinyl)-D-glucosamine. Phosphoenolpyruvate + UDP-N-acetyl-alpha-D-glucosamine <=> UDP-N-acetyl-3-(1-carboxyvinyl)-D-glucosamine + Orthophosphate (R00660, EC 2.5.1.7). Catalysed by UDP-N-acetylglucosamine 1-carboxyvinyltransferase: CARG_08290.
6. UDP-N-acetyl-3-(1-carboxyvinyl)-D-glucosamine => UDP-N-acetylmuramate. UDP-N-acetylmuramate + NAD+ <=> UDP-N-acetyl-3-(1-carboxyvinyl)-D-glucosamine + NADH + H+ (R03191, EC 1.3.1.98). Catalysed by UDP-N-acetylmuramate dehydrogenase: CARG_00855. Alternatively: UDP-N-acetylmuramate + NADP+ <=> UDP-N-acetyl-3-(1-carboxyvinyl)-D-glucosamine + NADPH + H+ (R03192, EC 1.3.1.98). Catalysed by UDP-N-acetylmuramate dehydrogenase: CARG_00855.

UDP-Glc biosynthesis, Glc => UDP-Glc (module M00549, complete in this genome)
1. alpha-D-Glucose => alpha-D-Glucose 6-phosphate. ATP + alpha-D-Glucose <=> ADP + alpha-D-Glucose 6-phosphate (R01786, EC 2.7.1.2). Catalysed by glucokinase: CARG_06765. Alternatively: Polyphosphate + alpha-D-Glucose <=> Polyphosphate + alpha-D-Glucose 6-phosphate (R02189, EC 2.7.1.63). Catalysed by polyphosphate glucokinase: CARG_05570.
2. alpha-D-Glucose 6-phosphate <=> D-Glucose 1-phosphate. D-Glucose 1-phosphate <=> alpha-D-Glucose 6-phosphate (R00959, EC 5.4.2.2). Catalysed by phosphoglucomutase: CARG_08245.
3. D-Glucose 1-phosphate <=> UDP-glucose. UTP + D-Glucose 1-phosphate <=> Diphosphate + UDP-glucose (R00289, EC 2.7.7.9). Catalysed by UTP--glucose-1-phosphate uridylyltransferase: CARG_02860.

GDP-Man biosynthesis, Fru-6P => GDP-Man (module M01000, complete in this genome)
1. D-Fructose 6-phosphate <=> D-Mannose 6-phosphate. D-Mannose 6-phosphate <=> D-Fructose 6-phosphate (R00772, EC 5.3.1.8). Catalysed by mannose-6-phosphate isomerase: CARG_01795.
2. D-Mannose 6-phosphate <=> D-Mannose 1-phosphate (R01818, EC 5.4.2.8). Catalysed by phosphomannomutase: manB (CARG_01790), CARG_07785.
3. D-Mannose 1-phosphate <=> GDP-mannose. GTP + D-Mannose 1-phosphate <=> Diphosphate + GDP-mannose (R00885, EC 2.7.7.13). Catalysed by mannose-1-phosphate guanylyltransferase: CARG_01770.

UDP-Galf biosynthesis, UDP-Glc => UDP-Galf (module M01004, complete in this genome)
1. UDP-glucose <=> UDP-alpha-D-galactose (R00291, EC 5.1.3.2). Catalysed by UDP-glucose 4-epimerase: CARG_00770, CARG_05615.
2. UDP-alpha-D-galactose <=> UDP-alpha-D-galactofuranose (R00505, EC 5.4.99.9). Catalysed by UDP-galactopyranose mutase: CARG_09265.

Further reactions
- UDP-glucose => UDP-glucuronate. UDP-glucose + H2O + 2 NAD+ <=> UDP-glucuronate + 2 NADH + 2 H+ (R00286, EC 1.1.1.22). Catalysed by UDPglucose 6-dehydrogenase: CARG_09035.
- alpha-D-Galactose => alpha-D-Galactose 1-phosphate. ATP + alpha-D-Galactose <=> ADP + alpha-D-Galactose 1-phosphate (R01092, EC 2.7.1.6). Catalysed by galactokinase: CARG_06950.
- Chitobiose => N-Acetyl-D-glucosamine. Chitobiose + H2O <=> 2 N-Acetyl-D-glucosamine (R00022, EC 3.2.1.52). Catalysed by beta-N-acetylhexosaminidase: CARG_09110.
- alpha-D-Glucose 6-phosphate <=> beta-D-Fructose 6-phosphate (R02740, EC 5.3.1.9). Catalysed by glucose-6-phosphate isomerase: pgi (CARG_02745).
- alpha-D-Glucose 6-phosphate <=> D-Fructose 6-phosphate (R13199, EC 5.3.1.9). Catalysed by glucose-6-phosphate isomerase: pgi.
- D-Glucose 1-phosphate <=> ADP-glucose. ATP + D-Glucose 1-phosphate <=> Diphosphate + ADP-glucose (R00948, EC 2.7.7.27). Catalysed by glucose-1-phosphate adenylyltransferase: CARG_03725.
- D-Glucose 1-phosphate => dTDP-glucose. dTTP + D-Glucose 1-phosphate <=> Diphosphate + dTDP-glucose (R02328, EC 2.7.7.24). Catalysed by glucose-1-phosphate thymidylyltransferase: CARG_00740.
- UDP-L-arabinose <=> UDP-L-arabinofuranose (R09009, EC 5.4.99.9). Catalysed by UDP-galactopyranose mutase: CARG_09265.
- D-Mannose => D-Mannose 6-phosphate. Protein N(pi)-phospho-L-histidine + D-Mannose <=> Protein histidine + D-Mannose 6-phosphate (R02630, EC 2.7.1.191). Catalysed by mannose PTS system EIIAB component: CARG_09550; mannose PTS system EIIC component: CARG_09555; mannose PTS system EIID component: CARG_09560.

Modules complete in this genome
- UDP-Glc biosynthesis, Glc => UDP-Glc (M00549)
- UDP-GlcNAc biosynthesis, prokaryotes, Fru-6P => UDP-GlcNAc (M00909)
- UDP-MurNAc biosynthesis, Fru-6P => UDP-MurNAc (M00995)
- UDP-Galf biosynthesis, UDP-Glc => UDP-Galf (M01004)
- GDP-Man biosynthesis, Fru-6P => GDP-Man (M01000)
